A KEGG organism pathway
Organism: Rothia terrae (Prokaryotes > Bacteria > Actinomycetota > Rothia)
The steps and any description are KEGG's general ones. This genome's genes are matched to them by orthology.

[Reaction sequence 1 (genes listed for only part of it)]
1) CO2 + D-Ribulose 1,5-bisphosphate => 3-Phospho-D-glycerate. Reaction R00024. No gene is listed for this step.
2) 3-Phospho-D-glycerate => 3-Phospho-D-glyceroyl phosphate. ATP + 3-Phospho-D-glycerate <=> ADP + 3-Phospho-D-glyceroyl phosphate (R01512, EC 2.7.2.3). Catalysed by phosphoglycerate kinase: IDM49_06705.
3) 3-Phospho-D-glyceroyl phosphate => D-Glyceraldehyde 3-phosphate. D-Glyceraldehyde 3-phosphate + Orthophosphate + NAD+ <=> 3-Phospho-D-glyceroyl phosphate + NADH + H+ (R01061, EC 1.2.1.12). Catalysed by glyceraldehyde 3-phosphate dehydrogenase (phosphorylating): IDM49_01050, gap (IDM49_06710).
4) D-Glyceraldehyde 3-phosphate <=> Glycerone phosphate (R01015, EC 5.3.1.1). Catalysed by triosephosphate isomerase (TIM): IDM49_06700.
5) D-Glyceraldehyde 3-phosphate + Glycerone phosphate => D-Fructose 1,6-bisphosphate. D-Fructose 1,6-bisphosphate <=> Glycerone phosphate + D-Glyceraldehyde 3-phosphate (R01068, EC 4.1.2.13). Catalysed by fructose-bisphosphate aldolase, class II: fbaA (IDM49_01310).
6) D-Fructose 1,6-bisphosphate => D-Fructose 6-phosphate. D-Fructose 1,6-bisphosphate + H2O <=> D-Fructose 6-phosphate + Orthophosphate (R00762, EC 3.1.3.11). Catalysed by fructose-1,6-bisphosphatase II: glpX (IDM49_09015).
7) D-Fructose 6-phosphate + D-Glyceraldehyde 3-phosphate <=> D-Erythrose 4-phosphate + D-Xylulose 5-phosphate (R01067, EC 2.2.1.1). Catalysed by transketolase: IDM49_06670.
8) D-Erythrose 4-phosphate + Glycerone phosphate => Sedoheptulose 1,7-bisphosphate. Sedoheptulose 1,7-bisphosphate <=> Glycerone phosphate + D-Erythrose 4-phosphate (R01829, EC 4.1.2.13). Catalysed by fructose-bisphosphate aldolase, class II: fbaA.
9) From the product of step 7: D-Erythrose 4-phosphate + D-Fructose 6-phosphate => Sedoheptulose 7-phosphate + D-Glyceraldehyde 3-phosphate. Sedoheptulose 7-phosphate + D-Glyceraldehyde 3-phosphate <=> D-Erythrose 4-phosphate + D-Fructose 6-phosphate (R08575, EC 2.2.1.2). Catalysed by transaldolase: tal (IDM49_06675).
10) From the product of step 8: Sedoheptulose 1,7-bisphosphate => Sedoheptulose 7-phosphate. Reaction R01845. No gene is listed for this step.
11) Sedoheptulose 7-phosphate + D-Glyceraldehyde 3-phosphate <=> D-Ribose 5-phosphate + D-Xylulose 5-phosphate (R01641, EC 2.2.1.1). Catalysed by transketolase: IDM49_06670.
12) D-Ribose 5-phosphate <=> D-Ribulose 5-phosphate (R01056, EC 5.3.1.6). Catalysed by ribose 5-phosphate isomerase B: IDM49_05345.
13) From the product of step 11: D-Xylulose 5-phosphate => D-Ribulose 5-phosphate. D-Ribulose 5-phosphate <=> D-Xylulose 5-phosphate (R01529, EC 5.1.3.1). Catalysed by ribulose-phosphate 3-epimerase: rpe (IDM49_07105).
14) D-Ribulose 5-phosphate => D-Ribulose 1,5-bisphosphate. Reaction R01523. No gene is listed for this step.

[Further reactions]
Oxaloacetate => (S)-Malate. (S)-Malate + NAD+ <=> Oxaloacetate + NADH + H+ (R00342, EC 1.1.1.37). Catalysed by malate dehydrogenase: IDM49_07340.

This pathway is Carbon fixation in photosynthetic organisms - Rothia terrae.
KEGG pathway rter00710
Class: Metabolism > Energy metabolism
